Alpha-ribazole biosynthesis in Rhodococcus wratislaviensis NBRC 100605

Class: Nucleoside biosynthesis. Proteins placed by automatic annotation (unreviewed entries).

Sub-pathway: alpha-ribazole from 5,6-dimethylbenzimidazole
Step 1 of 2: nicotinate-nucleotide--dimethylbenzimidazole phosphoribosyltransferase (EC 2.4.2.21). Genes: cobT (RW1_003_01170, X0PJR8)
  5,6-dimethylbenzimidazole + nicotinate beta-D-ribonucleotide = alpha-ribazole 5'-phosphate + nicotinate + H(+) [RHEA:11196]
